Mfsd8
Organism: Mus musculus (translated from human by orthology)
Identifier: Q8BH31
Protein name: Major facilitator superfamily domain-containing protein 8

Regulation collected from pathway and interaction resources:
Foxp3 (Forkhead box protein P3) regulates transcription of Mfsd8 [HTRIdb; PMID 20554955]